Methane metabolism - Cycloclasticus sp. P1
KEGG pathway cyq00680
Organism: Cycloclasticus sp. P1 (Prokaryotes > Bacteria > other Gammaproteobacteria > Cycloclasticus)
Projected from a reference pathway through KEGG orthologs, so not all of it need apply to this organism.
Class: Metabolism > Energy metabolism

Methane is metabolized principally by methanotrophs and methanogens in the global carbon cycle. Methanotrophs consume methane as the only source of carbon, while methanogens produce methane as a metabolic byproduct. Methylotrophs, which are microorganisms that can obtain energy for growth by oxidizing one-carbon compounds, such as methanol and methane, are situated between methanotrophs and methanogens. Methanogens can obtain energy for growth by converting a limited number of substrates to methane under anaerobic conditions. Three types of methanogenic pathways are known: CO2 to methane, methanol to methane, and acetate to methane. Methanogens use 2-mercaptoethanesulfonate (CoM; coenzyme M) as the terminal methyl carrier in methanogenesis and have four enzymes for CoM biosynthesis. Coenzyme B-Coenzyme M heterodisulfide reductase (Hdr), requiring for the final reaction steps of methanogenic pathway, is divided into two types: cytoplasmic HdrABC in most methanogens and membrane-bound HdrED in Methanosarcina species. In methanotrophs and methyltrophs methane is oxidized to form formaldehyde, which is at the diverging point for further oxidation to CO2 for energy source and assimilation for biosynthesis. There are three pathways that convert formaldehyde to C2 or C3 compounds: serine pathway, ribulose monophosphate pathway, and xylulose monophosphate pathway. The first two pathways are found in prokaryotes and the third is found in yeast. As a special case of methylotrophs, various amines can be used as carbon sources in trimethylamine metabolism.

[Serine biosynthesis, glycerate-3P => serine (module M00020, complete in this genome)]
1. 3-Phospho-D-glycerate => 3-Phosphonooxypyruvate. 3-Phospho-D-glycerate + NAD+ <=> 3-Phosphonooxypyruvate + NADH + H+ (R01513, EC 1.1.1.95). Catalysed by D-3-phosphoglycerate dehydrogenase / 2-oxoglutarate reductase: Q91_0684.
2. 3-Phosphonooxypyruvate => O-Phospho-L-serine. O-Phospho-L-serine + 2-Oxoglutarate <=> 3-Phosphonooxypyruvate + L-Glutamate (R04173, EC 2.6.1.52). Catalysed by phosphoserine aminotransferase: Q91_0683.
3. O-Phospho-L-serine => L-Serine. O-Phospho-L-serine + H2O <=> L-Serine + Orthophosphate (R00582, EC 3.1.3.3). Catalysed by phosphoserine phosphatase: Q91_0951.

[Formaldehyde assimilation, ribulose monophosphate pathway (module M00345, partly present)]
1. D-Ribulose 5-phosphate + Formaldehyde => D-arabino-Hex-3-ulose 6-phosphate. Reaction R05338. No gene is listed for this step.
2. D-arabino-Hex-3-ulose 6-phosphate => D-Fructose 6-phosphate. Reaction R05339. No gene is listed for this step.
3. D-Fructose 6-phosphate => D-Fructose 1,6-bisphosphate. ATP + D-Fructose 6-phosphate <=> ADP + D-Fructose 1,6-bisphosphate (R00756, EC 2.7.1.11). Catalysed by ATP-dependent phosphofructokinase / diphosphate-dependent phosphofructokinase: Q91_2033.
4. D-Fructose 1,6-bisphosphate <=> D-Glyceraldehyde 3-phosphate. D-Fructose 1,6-bisphosphate <=> Glycerone phosphate + D-Glyceraldehyde 3-phosphate (R01068, EC 4.1.2.13). Catalysed by fructose-bisphosphate aldolase, class II: fbaA (Q91_0623).

[Further reactions]
- Glycine => L-Serine. 5,10-Methylenetetrahydrofolate + Glycine + H2O <=> Tetrahydrofolate + L-Serine (R00945, EC 2.1.2.1). Catalysed by glycine hydroxymethyltransferase: glyA (Q91_1589).
- L-Serine => Hydroxypyruvate. L-Serine + Glyoxylate <=> Hydroxypyruvate + Glycine (R00588, EC 2.6.1.45). Catalysed by alanine-glyoxylate transaminase / serine-glyoxylate transaminase / serine-pyruvate transaminase: Q91_1512.
- 2-Phospho-D-glycerate <=> Phosphoenolpyruvate. 2-Phospho-D-glycerate <=> Phosphoenolpyruvate + H2O (R00658, EC 4.2.1.11). Catalysed by enolase 1/2/3: Q91_1030.
- Oxaloacetate => (S)-Malate. (S)-Malate + NAD+ <=> Oxaloacetate + NADH + H+ (R00342, EC 1.1.1.37). Catalysed by malate dehydrogenase: mdh (Q91_1444).
- Acetate <=> Acetyl-CoA. ATP + Acetate + CoA <=> AMP + Diphosphate + Acetyl-CoA (R00235, EC 6.2.1.1). Catalysed by acetyl-CoA synthetase: Q91_0559.
- (2R)-3-Sulfolactate => 3-Sulfopyruvate. (2R)-3-Sulfolactate + NAD+ <=> 3-Sulfopyruvate + NADH + H+ (R07136, EC 1.1.1.37). Catalysed by malate dehydrogenase: mdh.
- L-Serine => 5,10-Methylenetetrahydromethanopterin. L-Serine + 5,6,7,8-Tetrahydromethanopterin <=> 5,10-Methylenetetrahydromethanopterin + Glycine + H2O (R09099, EC 2.1.2.1). Catalysed by glycine hydroxymethyltransferase: glyA.
- 2-Phospho-D-glycerate <=> 3-Phospho-D-glycerate (R01518, EC 5.4.2.12). Catalysed by 2,3-bisphosphoglycerate-independent phosphoglycerate mutase: pgm (Q91_0036).
- Formate => CO2. Formate + NAD+ <=> H+ + CO2 + NADH (R00519, EC 1.17.1.9). Catalysed by formate dehydrogenase major subunit: Q91_1441; formate dehydrogenase beta subunit: Q91_1440.
- Pyruvate => Phosphoenolpyruvate. ATP + Pyruvate + H2O <=> AMP + Phosphoenolpyruvate + Orthophosphate (R00199, EC 2.7.9.2). Catalysed by pyruvate, water dikinase: ppsA (Q91_1511).
- S-(Hydroxymethyl)glutathione => S-Formylglutathione. S-(Hydroxymethyl)glutathione + NAD+ <=> S-Formylglutathione + NADH + H+ (R06983, EC 1.1.1.284). Catalysed by S-(hydroxymethyl)glutathione dehydrogenase / alcohol dehydrogenase: adhC (Q91_0456).

[Compounds on the reference map, across all species]
CO2; Pyruvate; Acetyl-CoA; Acetate; Oxaloacetate; Glycine; Glyoxylate; Formate; L-Serine; Formaldehyde; Phosphoenolpyruvate; L-Tyrosine; D-Fructose 6-phosphate; Tetrahydrofolate; Glycerone phosphate; D-Glyceraldehyde 3-phosphate; Methanol; 5,10-Methylenetetrahydrofolate; (S)-Malate; Hydroxypyruvate; Glycerone; 3-Phospho-D-glycerate; D-Ribulose 5-phosphate; Methylamine; Acetyl phosphate; D-Xylulose 5-phosphate; CO; D-Glycerate; 2-Oxoadipate; D-Fructose 1,6-bisphosphate; Tyramine; Dimethylamine; Trimethylamine; Sulfoacetaldehyde; 2-Phospho-D-glycerate; Methanofuran; Coenzyme F420; Formylmethanofuran; O-Phospho-L-serine; S-Formylglutathione; N-Methyl-L-glutamate; Reduced coenzyme F420; Trimethylamine N-oxide; 5,6,7,8-Tetrahydromethanopterin; 5-Formyl-5,6,7,8-tetrahydromethanopterin; Methane; 3-Phosphonooxypyruvate; Coenzyme M; 2-(Methylthio)ethanesulfonate; 5,10-Methenyltetrahydromethanopterin; L-Malyl-CoA; 5,10-Methylenetetrahydromethanopterin; 5-Methyl-5,6,7,8-tetrahydromethanopterin; Coenzyme B; 5-Amino-6-(1-D-ribitylamino)uracil; Coenzyme M 7-mercaptoheptanoylthreonine-phosphate heterodisulfide; 3-Sulfopyruvate; D-arabino-Hex-3-ulose 6-phosphate; (2R)-O-Phospho-3-sulfolactate; (2R)-3-Sulfolactate; S-(Hydroxymethyl)glutathione; (R)-(Homo)2-citrate; 2-Oxopimelate; 2-Oxosuberate; 7-Oxoheptanoic acid; 7-Mercaptoheptanoic acid; 7-Mercaptoheptanoylthreonine; (-)-threo-Iso(homo)2-citrate; (R)-(Homo)3-citrate; (-)-threo-Iso(homo)3-citrate; 5-Methyl-H4SPT; Tetrahydrosarcinapterin; Coenzyme F420-3; Coenzyme F420-1; Coenzyme F420-0; 7,8-Didemethyl-8-hydroxy-5-deazariboflavin; (2S)-Lactyl-2-diphospho-5'-guanosine; (2S)-2-Phospholactate; cis-(Homo)2-aconitate; cis-(Homo)3-aconitate; gamma-Glutamyltyramine; (5-Formylfuran-3-yl)methyl phosphate; [5-(Aminomethyl)furan-3-yl]methyl phosphate; [5-(Aminomethyl)furan-3-yl]methyl diphosphate; (4-{4-[2-(gamma-L-Glutamylamino)ethyl]phenoxymethyl}furan-2-yl)methanamine; 5-Amino-5-(4-hydroxybenzyl)-6-(D-ribitylimino)-5,6-dihydrouracil; Dehydro coenzyme F420-0; Enolpyruvoyl-2-diphospho-5'-guanosine

[Modules complete in this genome]
- Serine biosynthesis, glycerate-3P => serine (M00020)

[Related pathways]
- Glycolysis / Gluconeogenesis; Pentose phosphate pathway; Glycine, serine and threonine metabolism; Lysine biosynthesis; Glyoxylate and dicarboxylate metabolism; Other carbon fixation pathways; Riboflavin metabolism; Folate biosynthesis; Nitrogen metabolism; Sulfur metabolism
